Proline degradation in Pseudoxanthomonas spadix BD-a59

Genome GCF_000233915.3 (Gammaproteobacteria); 2 of 2 orthologous groups present.

- AdhE, Succinate-semialdehyde dehydrogenase (COG1012; EC 1.2.1.16): DSC_RS00635 (WP_014159159.1, 509 aa), DSC_RS03505 (WP_014159749.1, 501 aa), DSC_RS06390 (WP_014160324.1, 498 aa), DSC_RS06620 (WP_014160372.1, 453 aa), DSC_RS07825 (WP_043290477.1, 486 aa), DSC_RS08025 (WP_014160657.1, 484 aa), DSC_RS13495 (WP_014161745.1, 510 aa), DSC_RS13675 (WP_014161783.1, 487 aa)
- PutA, Proline dehydrogenase (COG0506; EC 1.5.5.2): DSC_RS14325 (WP_014161917.1, 982 aa)
